Pathway: Acarbose and validamycin biosynthesis - Fibrella sp. ES10-3-2-2
KEGG pathway fib00525
Organism: Fibrella sp. ES10-3-2-2 (Prokaryotes > Bacteria > Bacteroidota > Fibrella)
The steps and any description are KEGG's general ones. This genome's genes are matched to them by orthology.
Class: Metabolism > Biosynthesis of other secondary metabolites

## Reactions
* D-Glucose 1-phosphate => dTDP-glucose. dTTP + D-Glucose 1-phosphate <=> Diphosphate + dTDP-glucose (R02328, EC 2.7.7.24). Catalysed by glucose-1-phosphate thymidylyltransferase: A6C57_01365.
* dTDP-glucose => dTDP-4-oxo-6-deoxy-D-glucose. dTDP-glucose <=> dTDP-4-oxo-6-deoxy-D-glucose + H2O (R06513, EC 4.2.1.46). Catalysed by dTDP-glucose 4,6-dehydratase: A6C57_01370, A6C57_13515.
